# Fructose and mannose metabolism - Methylobacterium nodulans
KEGG pathway mno00051
Organism: Methylobacterium nodulans (Prokaryotes > Bacteria > Alphaproteobacteria > Methylobacterium)
Projected from a reference pathway through KEGG orthologs, so not all of it need apply to this organism.
Class: Metabolism > Carbohydrate metabolism

## GDP-Man biosynthesis, Fru-6P => GDP-Man (module M01000, complete in this genome)
1. D-Fructose 6-phosphate <=> D-Mannose 6-phosphate. D-Mannose 6-phosphate <=> D-Fructose 6-phosphate (R00772, EC 5.3.1.8). Catalysed by mannose-1-phosphate guanylyltransferase / mannose-6-phosphate isomerase: Mnod_6330, Mnod_0875, Mnod_1185.
2. D-Mannose 6-phosphate <=> D-Mannose 1-phosphate (R01818, EC 5.4.2.8). Catalysed by phosphomannomutase / phosphoglucomutase: Mnod_1184.
3. D-Mannose 1-phosphate => GDP-mannose. GTP + D-Mannose 1-phosphate <=> Diphosphate + GDP-mannose (R00885, EC 2.7.7.13). Catalysed by mannose-1-phosphate guanylyltransferase / mannose-6-phosphate isomerase: Mnod_6330, Mnod_0875, Mnod_1185.

## GDP-L-Fuc biosynthesis, GDP-Man => GDP-L-Fuc (module M01016, complete in this genome)
1. GDP-mannose => GDP-4-dehydro-6-deoxy-D-mannose. GDP-mannose <=> GDP-4-dehydro-6-deoxy-D-mannose + H2O (R00888, EC 4.2.1.47). Catalysed by GDPmannose 4,6-dehydratase: Mnod_3187, Mnod_6329.
2. GDP-4-dehydro-6-deoxy-D-mannose => GDP-L-fucose. GDP-L-fucose + NADP+ <=> GDP-4-dehydro-6-deoxy-D-mannose + NADPH + H+ (R05692, EC 1.1.1.271). Catalysed by GDP-L-fucose synthase: Mnod_6328.

## Further reactions
D-Fructose => D-Fructose 6-phosphate. ATP + D-Fructose <=> ADP + D-Fructose 6-phosphate (R00760, EC 2.7.1.4). Catalysed by fructokinase: Mnod_0310.
D-Fructose 1,6-bisphosphate => D-Fructose 6-phosphate. D-Fructose 1,6-bisphosphate + H2O <=> D-Fructose 6-phosphate + Orthophosphate (R00762, EC 3.1.3.11). Catalysed by fructose-1,6-bisphosphatase I: Mnod_0319; fructose-1,6-bisphosphatase II / sedoheptulose-1,7-bisphosphatase: Mnod_3263.
D-Fructose 6-phosphate <=> D-Fructose 1,6-bisphosphate. Diphosphate + D-Fructose 6-phosphate <=> Orthophosphate + D-Fructose 1,6-bisphosphate (R00764, EC 2.7.1.90). Catalysed by diphosphate-dependent phosphofructokinase: Mnod_0681.
D-Fructose 1,6-bisphosphate <=> D-Glyceraldehyde 3-phosphate. D-Fructose 1,6-bisphosphate <=> Glycerone phosphate + D-Glyceraldehyde 3-phosphate (R01068, EC 4.1.2.13). Catalysed by fructose-bisphosphate aldolase, class I: Mnod_3208; fructose-bisphosphate aldolase, class II: Mnod_7283.
D-Glyceraldehyde 3-phosphate <=> Glycerone phosphate (R01015, EC 5.3.1.1). Catalysed by triosephosphate isomerase (TIM): Mnod_5571.
D-Fructose 1-phosphate <=> Glycerone phosphate + D-Glyceraldehyde (R02568, EC 4.1.2.13). Catalysed by fructose-bisphosphate aldolase, class I: Mnod_3208; fructose-bisphosphate aldolase, class II: Mnod_7283.
D-Mannose => D-Mannose 6-phosphate. Protein N(pi)-phospho-L-histidine + D-Mannose <=> Protein histidine + D-Mannose 6-phosphate (R02630, EC 2.7.1.191). Catalysed by mannose PTS system EIIA component: Mnod_5436.
GDP-mannose => GDP-D-mannuronate. GDP-mannose + H2O + 2 NAD+ <=> GDP-D-mannuronate + 2 NADH + 2 H+ (R00880, EC 1.1.1.132). Catalysed by GDP-mannose 6-dehydrogenase: Mnod_5882.
(Alginate)n <=> Oligouronide with 4-deoxy-alpha-L-erythro-hex-4-enopyranuronosyl group (R03706, EC 4.2.2.3). Catalysed by poly(beta-D-mannuronate) lyase: Mnod_5878.
1,4-beta-D-Mannan => D-Mannose. 1,4-beta-D-Mannan + (n-1) H2O <=> n D-Mannose (R01332, EC 3.2.1.78). Catalysed by mannan endo-1,4-beta-mannosidase: Mnod_6857.
L-Rhamnonate => 2-Dehydro-3-deoxy-L-rhamnonate. L-Rhamnonate <=> 2-Dehydro-3-deoxy-L-rhamnonate + H2O (R03774, EC 4.2.1.90). Catalysed by L-rhamnonate dehydratase: Mnod_6625.
2-Dehydro-3-deoxy-L-rhamnonate => 2,4-Diketo-3-deoxy-L-fuconate. 2-Dehydro-3-deoxy-L-rhamnonate + NAD+ <=> 2,4-Diketo-3-deoxy-L-fuconate + NADH + H+ (R11339, EC 1.1.1.401). Catalysed by 2-dehydro-3-deoxy-L-rhamnonate dehydrogenase (NAD+): Mnod_2895, Mnod_2255, Mnod_6624.
2,4-Diketo-3-deoxy-L-fuconate => (S)-Lactate. 2,4-Diketo-3-deoxy-L-fuconate + H2O <=> (S)-Lactate + Pyruvate (R10691, EC 3.7.1.26). Catalysed by 2,4-didehydro-3-deoxy-L-rhamnonate hydrolase: Mnod_2894, Mnod_6623.
L-Fuculose 1-phosphate => (S)-Lactaldehyde + Glycerone phosphate. L-Fuculose 1-phosphate <=> Glycerone phosphate + (S)-Lactaldehyde (R02262, EC 4.1.2.17). Catalysed by L-fuculose-phosphate aldolase: Mnod_4810.
2-Dehydro-3-deoxy-L-fuconate => 2,4-Diketo-3-deoxy-L-fuconate. 2-Dehydro-3-deoxy-L-fuconate + NAD+ <=> 2,4-Diketo-3-deoxy-L-fuconate + NADH + H+ (R10690, EC 1.1.1.434). Catalysed by 2-dehydro-3-deoxy-L-fuconate 4-dehydrogenase: Mnod_7276.

## Modules complete in this genome
GDP-L-Fuc biosynthesis, GDP-Man => GDP-L-Fuc (M01016)
GDP-Man biosynthesis, Fru-6P => GDP-Man (M01000)
